CDP-diacylglycerol biosynthesis in Allochromatium warmingii

Class: Phospholipid metabolism. Proteins placed by automatic annotation (unreviewed entries).

Sub-pathway: CDP-diacylglycerol from sn-glycerol 3-phosphate
Step 3 of 3: phosphatidate cytidylyltransferase (EC 2.7.7.41). Genes: SAMN05421644_1605 (A0A1H3JKS5)
  a 1,2-diacyl-sn-glycero-3-phosphate + CTP + H(+) = a CDP-1,2-diacyl-sn-glycerol + diphosphate [RHEA:16229]
